Butanoate metabolism - Actinomadura parvosata subsp. kistnae
KEGG pathway noa00650
Organism: Actinomadura parvosata subsp. kistnae (Prokaryotes > Bacteria > Actinomycetota > Nonomuraea)
The steps and any description are KEGG's general ones. This genome's genes are matched to them by orthology.
Only part of this genome's gene assignments is listed here.
Class: Metabolism > Carbohydrate metabolism

[GABA (gamma-Aminobutyrate) shunt (module M00027, partly present)]
Step 1: L-Glutamate => 4-Aminobutanoate. Reaction R00261.
Step 2: 4-Aminobutanoate <=> Succinate semialdehyde. 4-Aminobutanoate + 2-Oxoglutarate <=> Succinate semialdehyde + L-Glutamate (R01648, EC 2.6.1.19). Catalysed by 4-aminobutyrate aminotransferase: BKM31_35000; 4-aminobutyrate aminotransferase / (S)-3-amino-2-methylpropionate transaminase / 5-aminovalerate transaminase: BKM31_34980.
Step 3: Succinate semialdehyde => Succinate. Succinate semialdehyde + NAD+ + H2O <=> Succinate + NADH + H+ (R00713, EC 1.2.1.16). Catalysed by succinate-semialdehyde dehydrogenase / glutarate-semialdehyde dehydrogenase: BKM31_20785, gabD2 (BKM31_40205). Alternatively: Succinate semialdehyde + NADP+ + H2O <=> Succinate + NADPH + H+ (R00714, EC 1.2.1.16, 1.2.1.79). Catalysed by succinate-semialdehyde dehydrogenase / glutarate-semialdehyde dehydrogenase: BKM31_20785, gabD2.

[Ketone body biosynthesis, acetyl-CoA => acetoacetate/3-hydroxybutyrate/acetone (module M00088, partly present)]
Step 1: Acetyl-CoA <=> Acetoacetyl-CoA. 2 Acetyl-CoA <=> CoA + Acetoacetyl-CoA (R00238, EC 2.3.1.9). Catalysed by acetyl-CoA C-acetyltransferase: BKM31_15275, BKM31_34370, BKM31_36330, BKM31_38175, BKM31_40850, BKM31_51045, BKM31_52640, BKM31_52885.
Step 2: Acetoacetyl-CoA + Acetyl-CoA => (S)-3-Hydroxy-3-methylglutaryl-CoA. Reaction R01978.
Step 3: (S)-3-Hydroxy-3-methylglutaryl-CoA => Acetoacetate + Acetyl-CoA. (S)-3-Hydroxy-3-methylglutaryl-CoA <=> Acetyl-CoA + Acetoacetate (R01360, EC 4.1.3.4). Catalysed by hydroxymethylglutaryl-CoA lyase: BKM31_02290.
Step 4: Acetoacetate <=> (R)-3-Hydroxybutanoate. (R)-3-Hydroxybutanoate + NAD+ <=> Acetoacetate + NADH + H+ (R01361, EC 1.1.1.30). Catalysed by 3-hydroxybutyrate dehydrogenase: BKM31_51315.
Step 5: From the product of step 3: Acetoacetate => Acetone. Reaction R01366.

[Further reactions]
Acetoacetate <=> Acetoacetyl-CoA. Succinyl-CoA + Acetoacetate <=> Succinate + Acetoacetyl-CoA (R00410, EC 2.8.3.5). Catalysed by 3-oxoacid CoA-transferase subunit A: BKM31_30685; 3-oxoacid CoA-transferase subunit B: BKM31_30680.
Acetoacetate => Acetoacetyl-CoA. ATP + Acetoacetate + CoA <=> AMP + Diphosphate + Acetoacetyl-CoA (R01357, EC 6.2.1.16). Catalysed by acetoacetyl-CoA synthetase: BKM31_38480.
Succinate <=> Fumarate. Quinone + Succinate <=> Hydroquinone + Fumarate (R02164, EC 1.3.5.1). Catalysed by succinate dehydrogenase flavoprotein subunit: BKM31_51520, sdhA (BKM31_51555); succinate dehydrogenase iron-sulfur subunit: BKM31_51515, BKM31_51560; succinate dehydrogenase flavoprotein subunit: BKM31_02480; succinate dehydrogenase iron-sulfur subunit: BKM31_02485; succinate dehydrogenase subunit C: BKM31_02490; succinate dehydrogenase subunit D: BKM31_02495.
Pyruvate => Acetyl-CoA. Acetyl-CoA + Formate <=> CoA + Pyruvate (R00212, EC 2.3.1.54). Catalysed by formate C-acetyltransferase: BKM31_18180.
Pyruvate => (S)-2-Acetolactate. (S)-2-Acetolactate + CO2 <=> 2 Pyruvate (R00226, EC 2.2.1.6). Catalysed by acetolactate synthase I/II/III large subunit: BKM31_07200, BKM31_17670, BKM31_34245, BKM31_53380; acetolactate synthase I/III small subunit: BKM31_53385.
(R)-Acetoin <=> (R,R)-Butane-2,3-diol. (R,R)-Butane-2,3-diol + NAD+ <=> (R)-Acetoin + NADH + H+ (R02946, EC 1.1.1.4). Catalysed by (R,R)-butanediol dehydrogenase / meso-butanediol dehydrogenase / diacetyl reductase: BKM31_30160.
Diacetyl => (R)-Acetoin. (R)-Acetoin + NAD+ <=> Diacetyl + NADH + H+ (R02855, EC 1.1.1.303). Catalysed by (R,R)-butanediol dehydrogenase / meso-butanediol dehydrogenase / diacetyl reductase: BKM31_30160.
Diacetyl => (S)-Acetoin. Diacetyl + NADH + H+ <=> (S)-Acetoin + NAD+ (R09078, EC 1.1.1.304). Catalysed by meso-butanediol dehydrogenase / (S,S)-butanediol dehydrogenase / diacetyl reductase: BKM31_21030.
(S)-Acetoin <=> (S,S)-Butane-2,3-diol. (S,S)-Butane-2,3-diol + NAD+ <=> (S)-Acetoin + NADH + H+ (R03707, EC 1.1.1.76). Catalysed by meso-butanediol dehydrogenase / (S,S)-butanediol dehydrogenase / diacetyl reductase: BKM31_21030.
Pyruvate => Acetyl-CoA. 2 Reduced ferredoxin + Acetyl-CoA + CO2 + 2 H+ <=> 2 Oxidized ferredoxin + Pyruvate + CoA (R01196, EC 1.2.7.1, 1.2.7.11). Catalysed by pyruvate ferredoxin oxidoreductase alpha subunit: porA (BKM31_18780); pyruvate ferredoxin oxidoreductase beta subunit: BKM31_18785; pyruvate ferredoxin oxidoreductase gamma subunit: BKM31_18775; 2-oxoglutarate/2-oxoacid ferredoxin oxidoreductase subunit alpha: BKM31_42680; 2-oxoglutarate/2-oxoacid ferredoxin oxidoreductase subunit beta: BKM31_42685.
Crotonoyl-CoA <=> (S)-3-Hydroxybutanoyl-CoA. (S)-3-Hydroxybutanoyl-CoA <=> Crotonoyl-CoA + H2O (R03026, EC 4.2.1.150, 4.2.1.17). Catalysed by enoyl-CoA hydratase: BKM31_52255, BKM31_53150; short-chain-enoyl-CoA hydratase: BKM31_07730.
(S)-3-Hydroxybutanoyl-CoA <=> Acetoacetyl-CoA. (S)-3-Hydroxybutanoyl-CoA + NADP+ <=> Acetoacetyl-CoA + NADPH + H+ (R01976, EC 1.1.1.157). Catalysed by 3-hydroxybutyryl-CoA dehydrogenase: BKM31_07725.
Crotonoyl-CoA => Butanoyl-CoA. Butanoyl-CoA + NADP+ <=> Crotonoyl-CoA + NADPH + H+ (R09738, EC 1.3.1.86). Catalysed by crotonyl-CoA reductase: BKM31_49275.
meso-2,3-Butanediol <=> (S)-Acetoin. meso-2,3-Butanediol + NAD+ <=> (S)-Acetoin + NADH + H+ (R10504, EC 1.1.1.-). Catalysed by (R,R)-butanediol dehydrogenase / meso-butanediol dehydrogenase / diacetyl reductase: BKM31_30160.
meso-2,3-Butanediol <=> (R)-Acetoin. meso-2,3-Butanediol + NAD+ <=> (R)-Acetoin + NADH + H+ (R10505, EC 1.1.1.-). Catalysed by meso-butanediol dehydrogenase / (S,S)-butanediol dehydrogenase / diacetyl reductase: BKM31_21030.
